Sesquiterpenoid and triterpenoid biosynthesis - Bradyrhizobium ontarionense
KEGG pathway boy00909
Organism: Bradyrhizobium ontarionense (Prokaryotes > Bacteria > Alphaproteobacteria > Bradyrhizobium)
Derived from the reference map by orthology, which does not show that the pathway is active here.
Only part of this genome's gene assignments is listed here.
Class: Metabolism > Metabolism of terpenoids and polyketides

Reactions:
- Squalene <=> Diploptene (R07322, EC 5.4.99.17). Catalysed by squalene-hopene/tetraprenyl-beta-curcumene cyclase: shc (LQG66_29845).
- Squalene => Diplopterol. Squalene + H2O <=> Diplopterol (R07323, EC 4.2.1.129). Catalysed by squalene-hopene/tetraprenyl-beta-curcumene cyclase: shc.
